Lipoprotein biosynthesis (diacylglyceryl transfer) in Nocardioides zhouii

Class: Protein modification. Proteins placed by automatic annotation (unreviewed entries).

Member: phosphatidylglycerol--prolipoprotein diacylglyceryl transferase (EC 2.5.1.145). Genes: lgt (EUA94_11550, A0A4Q2T2L4)
  L-cysteinyl-[prolipoprotein] + a 1,2-diacyl-sn-glycero-3-phospho-(1'-sn-glycerol) = an S-1,2-diacyl-sn-glyceryl-L-cysteinyl-[prolipoprotein] + sn-glycerol 1-phosphate + H(+) [RHEA:56712]
